Folate transport and metabolism - Achromobacter aegrifaciens
KEGG pathway aaeg04981
Organism: Achromobacter aegrifaciens (Prokaryotes > Bacteria > Betaproteobacteria > Achromobacter)
Derived from the reference map by orthology, which does not show that the pathway is active here.
Class: Organismal Systems > Digestive system

Genes
  RA224_30940: 5-formyltetrahydrofolate cyclo-ligase [K01934; EC 6.3.3.2]
  RA224_04610: dihydrofolate reductase [K00287; EC 1.5.1.3]
  RA224_03830: serine hydroxymethyltransferase [K00600; EC 2.1.2.1]
  glyA (RA224_29045): serine hydroxymethyltransferase [K00600; EC 2.1.2.1]
  RA224_04620: thymidylate synthase [K00560; EC 2.1.1.45]
  metH (RA224_02485): methionine synthase [K00548; EC 2.1.1.13]
